Gut microbiome atlas model msp_0472: Exchange and demand reactions
Organism: unclassified Clostridiales Family XIII. Incertae Sedis (metagenomic species pangenome msp_0472)
136 reactions.

Boundary reactions, boundary, both ways: Cl-; Cu2+; Mg; Ca2+; H2O; H2; Fe2+; fe3; L-Alanine; L-Arginine; L-Asparagine; L-Aspartate; L-Cysteine; L-Glutamate; L-Glutamine; L-Histidine; L-Isoleucine; L-Leucine; L-Lysine; L-Methionine; L-Phenylalanine; L-Threonine; L-Tryptophan; L-Tyrosine; L-Valine; Glycine; L-Proline; Mn2+; Co2+; Folate; H+; Zn2+; L-Serine.

Boundary reactions, boundary, closed by default: Sulfate; NH3; Nitrite; O2; H2S; Allantoin; Amylotriose; BIOT; Cytidine; Cytosine; D-Alanine; Deoxyguanosine; Deoxyinosine; Deoxyuridine; D-Serine; Glycerol; GSH; Guanine; Homocysteine; L-Inositol; Ornithine; PPi; XAN; 5'-Deoxyadenosine; BET; Calomide; Citrate; Cys-Gly; Glycolaldehyde; Maltohexaose; Methanol; N-Acetyl-D-glucosamine; PM; Putrescine; Salicin; Sorbitol; Spermidine; Taurine; Thiamin; TRHL; Tryptamine; Tyramine; Ursin; Oxidized glutathione; Adenine; Nicotinamide; D-Glutamate; N-Acetyl-D-mannosamine; Siroheme; Pimelate; Menaquinone 7; 2-Demethylmenaquinone 8; Menaquinone 8; Ubiquinone-8; Neu5Ac; Nicotinamide ribonucleotide; 1,2-Diacyl-sn-glycerol dioctadecanoyl; Oxalate; D-Mannitol; L-Fucose; Amylose; H2O2; Sulfite.

Boundary reactions, boundary, leaves the system: Biomass; Butyrate; D-Lactate; Ethanol; Formate; L-Lactate; Propionate; CO2; Acetate; Succinate; Acetaldehyde; Choline; Acetoacetate; Fumarate; indol; Isovaleric acid.

Boundary reactions, boundary, enters the system: Phosphate; D-Glucose; Adenosine; AMP; Deoxyadenosine; Deoxycytidine; D-Ribose; Heme; HYXN; Inosine; LACT; Maltose; Niacin; Pyridoxal; Riboflavin; Sucrose; Thymidine; Thyminose; Uracil; Uridine; PAN; D-Fructose; beta D-Galactose; Starch.